# beta-Alanine metabolism - Lysobacter enzymogenes M497-1
KEGG pathway lem00410
Organism: Lysobacter enzymogenes M497-1 (Prokaryotes > Bacteria > other Gammaproteobacteria > Lysobacter)
Genes are placed on KEGG's reference pathway by orthology. The organism may not use every step.
Class: Metabolism > Metabolism of other amino acids

Reactions:
- Propenoyl-CoA <=> 3-Hydroxypropionyl-CoA. 3-Hydroxypropionyl-CoA <=> Propenoyl-CoA + H2O (R03045, EC 4.2.1.17). Catalysed by 3-hydroxyacyl-CoA dehydrogenase / enoyl-CoA hydratase / 3-hydroxybutyryl-CoA epimerase: LEN_3265.
- 3-Oxopropanoate => Acetyl-CoA. 3-Oxopropanoate + CoA + NAD+ <=> Acetyl-CoA + CO2 + NADH + H+ (R00705, EC 1.2.1.18, 1.2.1.27). Catalysed by malonate-semialdehyde dehydrogenase (acetylating) / methylmalonate-semialdehyde dehydrogenase: iolA (LEN_4356).
- 3-Oxopropanoate => Acetyl-CoA. 3-Oxopropanoate + CoA + NADP+ <=> Acetyl-CoA + CO2 + NADPH + H+ (R00706, EC 1.2.1.18). Catalysed by malonate-semialdehyde dehydrogenase (acetylating) / methylmalonate-semialdehyde dehydrogenase: iolA.
- beta-Alanine <=> 3-Oxopropanoate. beta-Alanine + 2-Oxoglutarate <=> 3-Oxopropanoate + L-Glutamate (R00908, EC 2.6.1.19, 2.6.1.55). Catalysed by 4-aminobutyrate aminotransferase / (S)-3-amino-2-methylpropionate transaminase / 5-aminovalerate transaminase: LEN_0212; taurine---2-oxoglutarate transaminase: LEN_4366.
- beta-Alanine => Pantothenate. ATP + (R)-Pantoate + beta-Alanine <=> AMP + Diphosphate + Pantothenate (R02473, EC 6.3.2.1). Catalysed by pantoate--beta-alanine ligase: panC (LEN_1883).
- L-Aspartate => beta-Alanine. L-Aspartate <=> beta-Alanine + CO2 (R00489, EC 4.1.1.11). Catalysed by aspartate 1-decarboxylase: panD (LEN_1884).
